D-ribose degradation in Aspergillus thermomutatus

Class: Carbohydrate metabolism. Proteins placed by automatic annotation (unreviewed entries).

Sub-pathway: D-ribose 5-phosphate from beta-D-ribopyranose
Step 2 of 2: ribokinase (EC 2.7.1.15). Genes: CDV56_102634 (A0A397FZE0), CDV56_104083 (A0A397H3B0)
  D-ribose + ATP = D-ribose 5-phosphate + ADP + H(+) [RHEA:13697]
